Path2Models BMID000000142164: Sesquiterpenoid and triterpenoid biosynthesis
Organism: Sphingomonas sp. MM-1
2 reactions and 1 gene.
The model assigns no subsystems; reactions are grouped by the KEGG pathway of their KEGG reaction, so a group may be only a fragment of its pathway. Arrows are two-way because the pipeline did not curate directions.

1. squalene mutase (cyclizing), EC 5.4.99.17
   squalene <-> hop-22(29)-ene  (intracellular)
   Genes: G432_09180

2. squalene mutase (cyclizing), EC 4.2.1.129, 5.4.99.17
   H2O + squalene <-> hopan-22-ol  (intracellular)
   Genes: G432_09180